Organism: Pisum sativum
Source: MapMan bin assignment (PLAZA 5.0)

Genes assigned to this bin (2):
- Psat0s1387g0120
- Psat6g172200

MapMan bin: Cell cycle organisation > mitosis and meiosis > sister chromatid separation > cohesin dissociation > centromeric cohesion protection factor (SGO)
Identifier: 13.3.4.4.2
Parent bin: Cell cycle organisation > mitosis and meiosis > sister chromatid separation > cohesin dissociation
